Alanine biosynthesis III

Organism: Picea abies
Source: Plant Reactome R-PAB-1119319; GO: alanine biosynthetic process (GO:0006523)

Inferred computationally, by protein orthology, from the curated rice pathway; names of forms and residue numbers follow that pathway's proteins.

Part of: Amino acid biosynthesis

Steps (the source gives no order):

Reaction 1: Conversion of L-Cys to L-Ala
a protein L-cysteine + L-Cys → L-Ala + a protein-S-sulfanylcysteine
Location: mitochondrial matrix
Catalysed by: MA_10426306g0010, cysteine desulfurase activity (EC 2.8.1.7)
Where:
  L-Cys = L-cysteine zwitterion
  L-Ala = L-alanine zwitterion

Reaction 2: protein L-cysteine+ free L-cysteine->protein-S-sulfanylcysteine+L-alanine plastidic
a protein L-cysteine + L-Cys → a protein-S-sulfanylcysteine + L-Ala
Location: plastid stroma
Catalysed by: Homologues of Cysteine desulfurase (LOC_OS12G18900.1), cysteine desulfurase activity (EC 2.8.1.7)
Where:
  Homologues of Cysteine desulfurase (LOC_OS12G18900.1) = any of MA_245237g0010, MA_7877g0010

Genes (3): MA_10426306g0010, MA_245237g0010, MA_7877g0010